MapMan bin: RNA processing > RNA surveillance > mRNA deadenylation-dependent decay > mRNA deadenylation > CCR4-NOT complex > deadenylase component CCR4
Species: Brassica oleracea
Database: MapMan bin assignment (PLAZA 5.0)
Identifier: 16.4.2.1.2.1
Parent bin: RNA processing > RNA surveillance > mRNA deadenylation-dependent decay > mRNA deadenylation > CCR4-NOT complex

Genes assigned to this bin (4):
BolC4t24961H BolC6t37712H BolC6t37714H BolC8t50990H
